Nucleotide Metabolism in Corynebacterium pseudotuberculosis C231
Subsystem of EMBL GEMs Corynebacterium pseudotuberculosis C231, a genome-scale metabolic model of Corynebacterium pseudotuberculosis C231. It holds 3 reactions and 2 genes.
The model file names no subsystems; reactions are grouped by the subsystem or pathway that their identifiers have in BiGG, VMH, KEGG or MetaCyc, so a group may be only a fragment of its pathway.

1. Adenylate kinase (Inorganic triphosphate) (ADK2), EC 2.7.4.3
   AMP + Inorganic triphosphate ⇌ ADP + Diphosphate  (cytosol)
   Genes: CpATCC19410_RS01980 [WP_013241240_1]

2. CTP synthase  NH3 (CTPS1), EC 6.3.4.2
   ATP + Ammonium + UTP → ADP + CTP + 2 H+ + Phosphate  (cytosol)

3. 5-Methylcytosine aminohydrolase (MCSNAH), EC 3.5.4.1
   H+ + H2O + 5-Methylcytosine ⇌ Ammonium + Thymine  (cytosol)
   Genes: CpATCC19410_RS00700 [WP_014366329_1]